3-deoxy-D-manno-octulosonate biosynthesis in Abditibacterium utsteinense

Class: Carbohydrate biosynthesis. Proteins placed by automatic annotation (unreviewed entries).

Sub-pathway: 3-deoxy-D-manno-octulosonate from D-ribulose 5-phosphate
Step 2 of 3: 3-deoxy-8-phosphooctulonate synthase (EC 2.5.1.55). Genes: B1R32_101237 (A0A2S8SXG8)
  D-arabinose 5-phosphate + phosphoenolpyruvate + H2O = 3-deoxy-alpha-D-manno-2-octulosonate-8-phosphate + phosphate [RHEA:14053]
